Organism: Rhodamnia argentea. Proteins placed by automatic annotation (unreviewed entries).

Sub-pathway: dimethylallyl diphosphate from isopentenyl diphosphate
Step 1 of 1: isopentenyl-diphosphate Delta-isomerase (EC 5.3.3.2). Genes: LOC115740103 (A0A8B8P3B7), LOC115752302 (A0A8B8QGU0)
  isopentenyl diphosphate = dimethylallyl diphosphate [RHEA:23284]

Pathway: dimethylallyl diphosphate biosynthesis (isoprenoid biosynthesis) in Rhodamnia argentea.
